Riboflavin biosynthesis in Leifsonia xyli subsp. cynodontis DSM 46306

Class: Cofactor biosynthesis. Proteins placed by automatic annotation (unreviewed entries).

Sub-pathway: 2-hydroxy-3-oxobutyl phosphate from D-ribulose 5-phosphate
Step 1 of 1: 3,4-dihydroxy-2-butanone-4-phosphate synthase (EC 4.1.99.12); GTP cyclohydrolase II (EC 3.5.4.25). Genes: ribA (O159_04430, U3P2T5)
  D-ribulose 5-phosphate = (2S)-2-hydroxy-3-oxobutyl phosphate + formate + H(+) [RHEA:18457]
  GTP + 4 H2O = 2,5-diamino-6-hydroxy-4-(5-phosphoribosylamino)-pyrimidine + formate + 2 phosphate + 3 H(+) [RHEA:23704]

Sub-pathway: 5-amino-6-(D-ribitylamino)uracil from GTP
Step 2 of 4: diaminohydroxyphosphoribosylaminopyrimidine deaminase (EC 3.5.4.26); 5-amino-6-(5-phosphoribosylamino)uracil reductase (EC 1.1.1.193). Genes: O159_04450 (U3P6T8)
  2,5-diamino-6-hydroxy-4-(5-phosphoribosylamino)-pyrimidine + H2O + H(+) = 5-amino-6-(5-phospho-D-ribosylamino)uracil + NH4(+) [RHEA:21868]
  5-amino-6-(5-phospho-D-ribitylamino)uracil + NADP(+) = 5-amino-6-(5-phospho-D-ribosylamino)uracil + NADPH + H(+) [RHEA:17845]

Sub-pathway: riboflavin from 2-hydroxy-3-oxobutyl phosphate and 5-amino-6-(D-ribitylamino)uracil
Step 1 of 2: 6,7-dimethyl-8-ribityllumazine synthase (EC 2.5.1.78). Genes: ribH (O159_04420, U3P597)
  (2S)-2-hydroxy-3-oxobutyl phosphate + 5-amino-6-(D-ribitylamino)uracil = 6,7-dimethyl-8-(1-D-ribityl)lumazine + phosphate + 2 H2O + H(+) [RHEA:26152]
